Pyruvate fermentation in Streptomyces longwoodensis

Class: Fermentation. Proteins placed by automatic annotation (unreviewed entries).

Sub-pathway: formate from pyruvate
Step 1 of 1: formate C-acetyltransferase (EC 2.3.1.54). Genes: AQJ30_04850 (A0A124HS67)
  formate + acetyl-CoA = pyruvate + CoA [RHEA:11844]
